A KEGG organism pathway
Organism: Altererythrobacter sp. B11 (Prokaryotes > Bacteria > Alphaproteobacteria > Altererythrobacter)
Genes are placed on KEGG's reference pathway by orthology. The organism may not use every step.

[Reaction sequence 1 (genes listed for only part of it)]
1. Sulfur-carrier protein => Adenylyl-[sulfur-carrier protein]. Reaction R07459. No gene is listed for this step.
2. Adenylyl-[sulfur-carrier protein] => Thiocarboxy-[sulfur-carrier protein]. Reaction R07461. No gene is listed for this step.
3. New starting compound: L-Tyrosine => Iminoglycine. Reaction R10246. No gene is listed for this step.
4. 1-Deoxy-D-xylulose 5-phosphate + Iminoglycine + Thiocarboxy-[sulfur-carrier protein] => 2-[(2R,5Z)-2-Carboxy-4-methylthiazol-5(2H)-ylidene]ethyl phosphate. 1-Deoxy-D-xylulose 5-phosphate + Iminoglycine + Thiocarboxy-[sulfur-carrier protein] <=> 2-[(2R,5Z)-2-Carboxy-4-methylthiazol-5(2H)-ylidene]ethyl phosphate + Sulfur-carrier protein + 2 H2O (R10247, EC 2.8.1.10). Catalysed by thiazole synthase: AEB_P0620.
5. 2-[(2R,5Z)-2-Carboxy-4-methylthiazol-5(2H)-ylidene]ethyl phosphate => 2-(2-Carboxy-4-methylthiazol-5-yl)ethyl phosphate. Reaction R09977. No gene is listed for this step.
6. New starting compound: Aminoimidazole ribotide => 4-Amino-2-methyl-5-(phosphooxymethyl)pyrimidine. Aminoimidazole ribotide + S-Adenosyl-L-methionine <=> 4-Amino-2-methyl-5-(phosphooxymethyl)pyrimidine + 5'-Deoxyadenosine + L-Methionine + Formate + CO (R03472, EC 4.1.99.17). Catalysed by phosphomethylpyrimidine synthase: AEB_P3484.
7. 4-Amino-2-methyl-5-(phosphooxymethyl)pyrimidine => 4-Amino-5-hydroxymethyl-2-methylpyrimidine diphosphate. ATP + 4-Amino-2-methyl-5-(phosphooxymethyl)pyrimidine <=> ADP + 4-Amino-5-hydroxymethyl-2-methylpyrimidine diphosphate (R04509, EC 2.7.4.7). Catalysed by hydroxymethylpyrimidine/phosphomethylpyrimidine kinase: AEB_P3529.
8. 4-Amino-5-hydroxymethyl-2-methylpyrimidine diphosphate + 2-(2-Carboxy-4-methylthiazol-5-yl)ethyl phosphate => Thiamin monophosphate. 4-Amino-5-hydroxymethyl-2-methylpyrimidine diphosphate + 2-(2-Carboxy-4-methylthiazol-5-yl)ethyl phosphate <=> Thiamin monophosphate + Diphosphate + CO2 (R10712, EC 2.5.1.3). Catalysed by thiamine-phosphate pyrophosphorylase: AEB_P1800, AEB_P0297.
9. Thiamin monophosphate => Thiamin diphosphate. ATP + Thiamin monophosphate <=> ADP + Thiamin diphosphate (R00617, EC 2.7.4.16). Catalysed by thiamine-monophosphate kinase: AEB_P2922.

[Reaction sequence 2 (genes listed for only part of it)]
1. 5-(2-Hydroxyethyl)-4-methylthiazole => 4-Methyl-5-(2-phosphooxyethyl)thiazole. Reaction R04448. No gene is listed for this step.
2. New starting compound: 4-Amino-5-hydroxymethyl-2-methylpyrimidine => 4-Amino-2-methyl-5-(phosphooxymethyl)pyrimidine. ATP + 4-Amino-5-hydroxymethyl-2-methylpyrimidine <=> ADP + 4-Amino-2-methyl-5-(phosphooxymethyl)pyrimidine (R03471, EC 2.7.1.49). Catalysed by hydroxymethylpyrimidine/phosphomethylpyrimidine kinase: AEB_P3529.
3. 4-Amino-2-methyl-5-(phosphooxymethyl)pyrimidine => 4-Amino-5-hydroxymethyl-2-methylpyrimidine diphosphate. Reaction R04509 (AEB_P3529), as in step 7 of reaction sequence 1.
4. 4-Amino-5-hydroxymethyl-2-methylpyrimidine diphosphate + 4-Methyl-5-(2-phosphooxyethyl)thiazole => Thiamin monophosphate. 4-Amino-5-hydroxymethyl-2-methylpyrimidine diphosphate + 4-Methyl-5-(2-phosphooxyethyl)thiazole <=> Diphosphate + Thiamin monophosphate (R03223, EC 2.5.1.3). Catalysed by thiamine-phosphate pyrophosphorylase: AEB_P1800, AEB_P0297.

[Further reactions]
  Thiamin monophosphate => Thiamine. Thiamin monophosphate + H2O <=> Thiamine + Orthophosphate (R02135, EC 3.1.3.1). Catalysed by alkaline phosphatase: AEB_P0204.
  Thiamin diphosphate => Thiamin triphosphate. Thiamin diphosphate + ADP <=> Thiamin triphosphate + AMP (R11319, EC 2.7.4.3). Catalysed by adenylate kinase: AEB_P1646.
  D-Glyceraldehyde 3-phosphate + Pyruvate => 1-Deoxy-D-xylulose 5-phosphate. Pyruvate + D-Glyceraldehyde 3-phosphate <=> 1-Deoxy-D-xylulose 5-phosphate + CO2 (R05636, EC 2.2.1.7). Catalysed by 1-deoxy-D-xylulose-5-phosphate synthase: AEB_P0381.
  [Enzyme]-cysteine + L-Cysteine => [Enzyme]-S-sulfanylcysteine. [Enzyme]-cysteine + L-Cysteine <=> [Enzyme]-S-sulfanylcysteine + L-Alanine (R07460, EC 2.8.1.7). Catalysed by cysteine desulfurase: AEB_P2876, AEB_P2877.

The pathway described above: Thiamine metabolism - Altererythrobacter sp. B11
KEGG pathway alb00730
Class: Metabolism > Metabolism of cofactors and vitamins
